AGORA2 Parabacteroides distasonis ERR1022281: genome-scale metabolic model of Parabacteroides distasonis ERR1022281 (version 2.01)
AGORA2 reconstructs the metabolism of human-associated microbes: drafts from KBase/ModelSEED refined with the DEMETER pipeline (Heinken et al. 2023, PMID 36658342).

The model has 1320 reactions, 1212 metabolites and 703 genes. Metabolites by compartment: cytoplasm 994, extracellular 109, periplasm 109.
Reactions are grouped by the subsystem they have in other AGORA2 strains.

Subsystems (reactions, genes):
- Transport, periplasmatic: 215, 0
- Glycerophospholipid metabolism: 153, 21
- Exchange/demand reaction: 119, 109
- Fatty acid synthesis: 110, 19
- Nucleotide interconversion: 57, 34
- Cell wall biosynthesis: 54, 30
- Lipopolysaccharide biosynthesis: 30, 11
- Glycolysis/gluconeogenesis: 24, 35
- Vitamin B12 metabolism: 24, 12
- Folate metabolism: 24, 20
- Starch and sucrose metabolism: 24, 20
- Valine, leucine, and isoleucine metabolism: 23, 12
- Ubiquinone and other terpenoid-quinone biosynthesis: 20, 7
- Glycine, serine, alanine, and threonine metabolism: 20, 20
- Aminosugar metabolism: 19, 37
- Pentose phosphate pathway: 19, 23
- Arginine and proline metabolism: 18, 18
- Peptide metabolism: 18, 6
- Citric acid cycle: 16, 15
- NAD metabolism: 15, 11
- Pyruvate metabolism: 14, 22
- Methionine and cysteine metabolism: 14, 13
- Phenylalanine metabolism: 14, 11
- Fructose and mannose metabolism: 14, 19
- Vitamin B6 metabolism: 13, 9
- Histidine metabolism: 13, 11
- Terpenoid backbone biosynthesis: 13, 8
- Purine synthesis: 12, 11
- Vitamin B2 metabolism: 12, 11
- Pyrimidine synthesis: 12, 20
- Respiration: 11, 5
- Pyrimidine catabolism: 11, 7
- Purine catabolism: 10, 9
- CoA synthesis: 10, 9
- Alanine and aspartate metabolism: 9, 15
- Pentose and glucuronate interconversions: 8, 7
- Urea cycle: 8, 5
- Thiamine metabolism: 8, 5
- Tryptophan metabolism: 8, 6
- Plant polysaccharide degradation: 8, 5
- Glutamate metabolism: 8, 14
- Lysine metabolism: 7, 4
- Tyrosine metabolism: 6, 9
- Propanoate metabolism: 6, 15
- Glyoxylate and dicarboxylate metabolism: 6, 8
- Inositol phosphate metabolism: 5, 12
- Biotin metabolism: 5, 9
- Galactose metabolism: 5, 17
- Cholesterol metabolism: 4, 3
- Heme synthesis: 4, 0
- Drug metabolism: 4, 0
- Unassigned: 4, 6
- Fatty acid oxidation: 3, 9
- ROS detoxification: 3, 9
- Glutathione metabolism: 2, 6
- Nucleotide sugar metabolism: 2, 2
- tRNA Charging: 2, 1
- Tetrahydrobiopterin metabolism: 2, 2
- Nucleotide salvage pathway: 2, 1
- Oxidative phosphorylation: 2, 0
- Others: 2, 2
- Sulfur metabolism: 2, 3
- Aminobenzoate degradation: 1, 4
- Butanoate metabolism: 1, 3
- Phosphonate and phosphinate metabolism: 1, 1
- Beta-alanine metabolism: 1, 1
- Benzoate degradation: 1, 2
- Miscellaneous: 1, 1
- Squalene and cholesterol synthesis: 1, 1
- Aminophosphonate metabolism: 1, 1
- Lipoate metabolism: 1, 1
- Reactions with no subsystem: 1, 0